Aminoacyl-tRNA biosynthesis - Microbacterium binotii
KEGG pathway mbin00970
Organism: Microbacterium binotii (Prokaryotes > Bacteria > Actinomycetota > Microbacterium)
The steps and any description are KEGG's general ones. This genome's genes are matched to them by orthology.
Only part of this genome's gene assignments is listed here.
Class: Genetic Information Processing > Translation

## Reactions
- L-Tyrosine => L-Tyrosyl-tRNA(Tyr). ATP + L-Tyrosine + tRNA(Tyr) <=> AMP + Diphosphate + L-Tyrosyl-tRNA(Tyr) (R02918, EC 6.1.1.1). Catalysed by tyrosyl-tRNA synthetase: tyrS (LXM64_10590).
- L-Alanine => L-Alanyl-tRNA. ATP + L-Alanine + tRNA(Ala) <=> AMP + Diphosphate + L-Alanyl-tRNA (R03038, EC 6.1.1.7). Catalysed by alanyl-tRNA synthetase: alaS (LXM64_08750).
- L-Arginine => L-Arginyl-tRNA(Arg). ATP + L-Arginine + tRNA(Arg) <=> AMP + Diphosphate + L-Arginyl-tRNA(Arg) (R03646, EC 6.1.1.19). Catalysed by arginyl-tRNA synthetase: LXM64_11560.
- L-Asparaginyl-tRNA(Asn) => L-Aspartyl-tRNA(Asn). L-Asparaginyl-tRNA(Asn) + L-Glutamate + Orthophosphate + ADP <=> L-Aspartyl-tRNA(Asn) + L-Glutamine + ATP + H2O (R04212, EC 6.3.5.6). Catalysed by aspartyl-tRNA(Asn)/glutamyl-tRNA(Gln) amidotransferase subunit A: gatA (LXM64_07760); aspartyl-tRNA(Asn)/glutamyl-tRNA(Gln) amidotransferase subunit B: gatB (LXM64_07765); aspartyl-tRNA(Asn)/glutamyl-tRNA(Gln) amidotransferase subunit C: gatC (LXM64_07755).
- L-Cysteine => L-Cysteinyl-tRNA(Cys). ATP + L-Cysteine + tRNA(Cys) <=> AMP + Diphosphate + L-Cysteinyl-tRNA(Cys) (R03650, EC 6.1.1.16). Catalysed by cysteinyl-tRNA synthetase: cysS (LXM64_04935).
- Glutaminyl-tRNA => L-Glutamyl-tRNA(Gln). Glutaminyl-tRNA + L-Glutamate + Orthophosphate + ADP <=> L-Glutamyl-tRNA(Gln) + L-Glutamine + ATP + H2O (R03905, EC 6.3.5.7). Catalysed by aspartyl-tRNA(Asn)/glutamyl-tRNA(Gln) amidotransferase subunit A: gatA; aspartyl-tRNA(Asn)/glutamyl-tRNA(Gln) amidotransferase subunit B: gatB; aspartyl-tRNA(Asn)/glutamyl-tRNA(Gln) amidotransferase subunit C: gatC.
- Glycine => Glycyl-tRNA(Gly). ATP + Glycine + tRNA(Gly) <=> AMP + Diphosphate + Glycyl-tRNA(Gly) (R03654, EC 6.1.1.14). Catalysed by glycyl-tRNA synthetase: LXM64_14425.
- L-Histidine => L-Histidyl-tRNA(His). ATP + L-Histidine + tRNA(His) <=> AMP + Diphosphate + L-Histidyl-tRNA(His) (R03655, EC 6.1.1.21). Catalysed by histidyl-tRNA synthetase: hisS (LXM64_05840).
- L-Isoleucine => L-Isoleucyl-tRNA(Ile). ATP + L-Isoleucine + tRNA(Ile) <=> AMP + Diphosphate + L-Isoleucyl-tRNA(Ile) (R03656, EC 6.1.1.5). Catalysed by isoleucyl-tRNA synthetase: ileS (LXM64_09685).
- L-Leucine => L-Leucyl-tRNA. ATP + L-Leucine + tRNA(Leu) <=> AMP + Diphosphate + L-Leucyl-tRNA (R03657, EC 6.1.1.4). Catalysed by leucyl-tRNA synthetase: leuS (LXM64_09475).
- L-Lysine => L-Lysyl-tRNA. ATP + L-Lysine + tRNA(Lys) <=> AMP + Diphosphate + L-Lysyl-tRNA (R03658, EC 6.1.1.6). Catalysed by lysyl-tRNA synthetase, class II: lysS (LXM64_01460).
- L-Methionine => L-Methionyl-tRNA. ATP + L-Methionine + tRNA(Met) <=> AMP + Diphosphate + L-Methionyl-tRNA (R03659, EC 6.1.1.10). Catalysed by methionyl-tRNA synthetase: metG (LXM64_05635).
- L-Methionyl-tRNA + 10-Formyltetrahydrofolate <=> Tetrahydrofolate + N-Formylmethionyl-tRNA (R03940, EC 2.1.2.9). Catalysed by methionyl-tRNA formyltransferase: fmt (LXM64_08570).
- L-Phenylalanine => L-Phenylalanyl-tRNA(Phe). ATP + L-Phenylalanine + tRNA(Phe) <=> AMP + Diphosphate + L-Phenylalanyl-tRNA(Phe) (R03660, EC 6.1.1.20). Catalysed by phenylalanyl-tRNA synthetase alpha chain: pheS (LXM64_10710); phenylalanyl-tRNA synthetase beta chain: pheT (LXM64_10705).
- L-Proline => L-Prolyl-tRNA(Pro). ATP + L-Proline + tRNA(Pro) <=> AMP + Diphosphate + L-Prolyl-tRNA(Pro) (R03661, EC 6.1.1.15). Catalysed by prolyl-tRNA synthetase: LXM64_11295.
- L-Serine => L-Seryl-tRNA(Ser). ATP + L-Serine + tRNA(Ser) <=> AMP + Diphosphate + L-Seryl-tRNA(Ser) (R03662, EC 6.1.1.11). Catalysed by seryl-tRNA synthetase: serS (LXM64_13840).
- L-Threonine => L-Threonyl-tRNA(Thr). ATP + L-Threonine + tRNA(Thr) <=> AMP + Diphosphate + L-Threonyl-tRNA(Thr) (R03663, EC 6.1.1.3). Catalysed by threonyl-tRNA synthetase: thrS (LXM64_08860).
- L-Tryptophan => L-Tryptophanyl-tRNA(Trp). ATP + L-Tryptophan + tRNA(Trp) <=> AMP + Diphosphate + L-Tryptophanyl-tRNA(Trp) (R03664, EC 6.1.1.2). Catalysed by tryptophanyl-tRNA synthetase: trpS (LXM64_12310).
- L-Valine => L-Valyl-tRNA(Val). ATP + L-Valine + tRNA(Val) <=> AMP + Diphosphate + L-Valyl-tRNA(Val) (R03665, EC 6.1.1.9). Catalysed by valyl-tRNA synthetase: valS (LXM64_09705).
- L-Glutamate => L-Glutamyl-tRNA(Glu). tRNA(Glu) + L-Glutamate + ATP <=> L-Glutamyl-tRNA(Glu) + Diphosphate + AMP (R05578, EC 6.1.1.17). Catalysed by glutamyl-tRNA synthetase: gltX (LXM64_07240).
- L-Serine => L-Seryl-tRNA(Sec). ATP + L-Serine + tRNA(Sec) <=> AMP + Diphosphate + L-Seryl-tRNA(Sec) (R08218, EC 6.1.1.11). Catalysed by seryl-tRNA synthetase: serS.

## Other genes on the map
- LXM64_05165: tRNA-Arg [K14219]
- LXM64_07800: tRNA-His [K14226]
- LXM64_01375: tRNA-Phe [K14231]
